L-histidine biosynthesis in Pochonia chlamydosporia 170

Class: Amino-acid biosynthesis. Proteins placed by automatic annotation (unreviewed entries).

Sub-pathway: L-histidine from 5-phospho-alpha-D-ribose 1-diphosphate
Step 1 of 9: ATP phosphoribosyltransferase (EC 2.4.2.17). Genes: VFPPC_05452 (A0A179FF22)
  1-(5-phospho-beta-D-ribosyl)-ATP + diphosphate = 5-phospho-alpha-D-ribose 1-diphosphate + ATP [RHEA:18473]
Step 3 of 9: phosphoribosyl-AMP cyclohydrolase (EC 3.5.4.19); phosphoribosyl-ATP diphosphatase (EC 3.6.1.31); histidinol dehydrogenase (EC 1.1.1.23). Genes: VFPPC_08417 (A0A179FMX7)
  1-(5-phospho-beta-D-ribosyl)-5'-AMP + H2O = 1-(5-phospho-beta-D-ribosyl)-5-[(5-phospho-beta-D-ribosylamino)methylideneamino]imidazole-4-carboxamide [RHEA:20049]
  1-(5-phospho-beta-D-ribosyl)-ATP + H2O = 1-(5-phospho-beta-D-ribosyl)-5'-AMP + diphosphate + H(+) [RHEA:22828]
  L-histidinol + 2 NAD(+) + H2O = L-histidine + 2 NADH + 3 H(+) [RHEA:20641]
Step 4 of 9: 1-(5-phosphoribosyl)-5-[(5-phosphoribosylamino)methylideneamino]imidazole-4-carboxamide isomerase (EC 5.3.1.16). Genes: VFPPC_02771 (A0A179FYK2)
  1-(5-phospho-beta-D-ribosyl)-5-[(5-phospho-beta-D-ribosylamino)methylideneamino]imidazole-4-carboxamide = 5-[(5-phospho-1-deoxy-D-ribulos-1-ylimino)methylamino]-1-(5-phospho-beta-D-ribosyl)imidazole-4-carboxamide [RHEA:15469]
Step 5 of 9: imidazole glycerol-phosphate synthase (EC 4.3.2.10); glutaminase (EC 3.5.1.2). Genes: VFPPC_09573 (A0A179F8G4)
  5-[(5-phospho-1-deoxy-D-ribulos-1-ylimino)methylamino]-1-(5-phospho-beta-D-ribosyl)imidazole-4-carboxamide + L-glutamine = D-erythro-1-(imidazol-4-yl)glycerol 3-phosphate + 5-amino-1-(5-phospho-beta-D-ribosyl)imidazole-4-carboxamide + L-glutamate + H(+) [RHEA:24793]
  L-glutamine + H2O = L-glutamate + NH4(+) [RHEA:15889]
Step 6 of 9: imidazoleglycerol-phosphate dehydratase (EC 4.2.1.19). Genes: VFPPC_06018 (A0A179FGZ0)
  D-erythro-1-(imidazol-4-yl)glycerol 3-phosphate = 3-(imidazol-4-yl)-2-oxopropyl phosphate + H2O [RHEA:11040]
Step 8 of 9: histidinol-phosphatase (EC 3.1.3.15). Genes: VFPPC_07661 (A0A179FKA6)
  L-histidinol phosphate + H2O = L-histidinol + phosphate [RHEA:14465]
